A KEGG organism pathway
Organism: Denitratisoma oestradiolicum (Prokaryotes > Bacteria > Betaproteobacteria > Denitratisoma)
Genes are placed on KEGG's reference pathway by orthology. The organism may not use every step.

[Reactions]
* 2-Hydroxycyclohexane-1-carbonyl-CoA => 2-Oxocyclohexane-1-carbonyl-CoA. 2-Hydroxycyclohexane-1-carbonyl-CoA + NAD+ <=> 2-Oxocyclohexane-1-carbonyl-CoA + NADH + H+ (R05582, EC 1.1.1.-). Catalysed by 2-hydroxycyclohexanecarboxyl-CoA dehydrogenase: DENOEST_1589, DENOEST_2240, DENOEST_2556, DENOEST_2730.
* 2-Oxo-2,3-dihydrofuran-5-acetate => 3-Oxoadipate. 2-Oxo-2,3-dihydrofuran-5-acetate + H2O <=> 3-Oxoadipate (R02991, EC 3.1.1.24). Catalysed by 3-oxoadipate enol-lactonase: pcaD (DENOEST_3600), DENOEST_3602.
* Cyclohexane-1-carboxylate => trans-4-Hydroxycyclohexanecarboxylate. Cyclohexane-1-carboxylate + 2 Reduced ferredoxin + Oxygen + 2 H+ <=> trans-4-Hydroxycyclohexanecarboxylate + 2 Oxidized ferredoxin + H2O (R13327, EC 1.14.15.40). Catalysed by ferredoxin, 2Fe-2S: fdx (DENOEST_1549).
* 3-Oxoadipyl-CoA => Succinyl-CoA + Acetyl-CoA. Succinyl-CoA + Acetyl-CoA <=> CoA + 3-Oxoadipyl-CoA (R00829, EC 2.3.1.16). Catalysed by acetyl-CoA acyltransferase: fadA (DENOEST_1371), fadA (DENOEST_1375), fadA (DENOEST_2045).
* 3-Hydroxypimeloyl-CoA => 3-Oxopimeloyl-CoA. 3-Hydroxypimeloyl-CoA + NAD+ <=> 3-Oxopimeloyl-CoA + NADH + H+ (R05305, EC 1.1.1.35). Catalysed by 3-hydroxyacyl-CoA dehydrogenase / enoyl-CoA hydratase / 3-hydroxybutyryl-CoA epimerase: DENOEST_1053, fadJ (DENOEST_3761), DENOEST_3800.
* 3-Oxopimeloyl-CoA => Glutaryl-CoA. 3-Oxopimeloyl-CoA + CoA <=> Glutaryl-CoA + Acetyl-CoA (R05586, EC 2.3.1.16). Catalysed by acetyl-CoA acyltransferase: fadA.
* Glutaryl-CoA => Crotonoyl-CoA. Glutaryl-CoA + Electron-transferring flavoprotein <=> Crotonoyl-CoA + Reduced electron-transferring flavoprotein + CO2 (R02488, EC 1.3.8.6). Catalysed by glutaryl-CoA dehydrogenase: gcdH (DENOEST_1277).
* Crotonoyl-CoA => (S)-3-Hydroxybutanoyl-CoA. (S)-3-Hydroxybutanoyl-CoA <=> Crotonoyl-CoA + H2O (R03026, EC 4.2.1.17). Catalysed by 3-hydroxyacyl-CoA dehydrogenase / enoyl-CoA hydratase / 3-hydroxybutyryl-CoA epimerase: DENOEST_1053, fadJ, DENOEST_3800.
* (S)-3-Hydroxybutanoyl-CoA => Acetoacetyl-CoA. (S)-3-Hydroxybutanoyl-CoA + NADP+ <=> Acetoacetyl-CoA + NADPH + H+ (R01976, EC 1.1.1.157). Catalysed by 3-hydroxybutyryl-CoA dehydrogenase: hbd (DENOEST_3159).
* Acetoacetyl-CoA => Acetyl-CoA. 2 Acetyl-CoA <=> CoA + Acetoacetyl-CoA (R00238, EC 2.3.1.16, 2.3.1.9). Catalysed by acetyl-CoA C-acetyltransferase: fadA, atoB (DENOEST_0723), fadA (DENOEST_1052), DENOEST_2574, DENOEST_2894, pcaF (DENOEST_3763).

The pathway described above: Benzoate degradation - Denitratisoma oestradiolicum
KEGG pathway doe00362
Class: Metabolism > Xenobiotics biodegradation and metabolism
